Type III secretion system in Spartinivicinus ruber S2-4-1H

Genome GCF_011009015.1 (Gammaproteobacteria); 27 of 37 orthologous groups present.

- FlgN, Flagellar biosynthesis/type III secretory pathway chaperone FlgN (COG3418): G4Y78_RS18465 (WP_163834430.1, 159 aa)
- MltE, Lytic murein transglycosylase or regulatory protein (may contain LysM/invasin domain), includes type III secretion system proteins IagB/IpgF/YsaH (COG0741): G4Y78_RS10430 (WP_163832968.1, 174 aa), G4Y78_RS14190 (WP_163833643.1, 658 aa), G4Y78_RS22760 (WP_163835183.1, 293 aa)
- LcrH, Type III secretion system chaperone LcrH/SycD/CesD/SicA/SscA/SscB, contains TPR repeats (COG6021): G4Y78_RS18085 (WP_163834360.1, 169 aa)
- SctD, Type III secretion system inner ring protein YscD/PrgH/EscD/HrpQ, SctD family (COG6011): G4Y78_RS17770 (WP_163834300.1, 337 aa), G4Y78_RS18055 (WP_163834354.1, 460 aa)
- SctE, Type III secretion system needle tip translocon YopB/SipB/EspD/SseC/AopB, SctE family (COG5613): G4Y78_RS18080 (WP_163834359.1, 351 aa)
- SctF, Type III secretion system needle protein YscF/PrgI/MxiH/EscF/SsaG, SctF family (COG6012): G4Y78_RS18045 (WP_163834352.1, 74 aa)
- SctG, Type III secretion system pilotin YscW/InvH/MxiM, SctG/YbaY family (COG3126): G4Y78_RS02310 (WP_163831270.1, 135 aa), G4Y78_RS25790 (WP_163835823.1, 130 aa)
- SctI, Type III secretion system inner rod protein YscI/LcrO/PrgJ/MxiI/HrpB, SctI family (COG6013): G4Y78_RS18035 (WP_163834350.1, 118 aa)
- SctJ, Type III secretion system inner ring protein YscJ/PrgK/MxiJ/HrcJ, SctJ family (COG4669): G4Y78_RS17755 (WP_163834297.1, 244 aa), G4Y78_RS18030 (WP_230425768.1, 252 aa)
- SctK, Type III secretion system protein YscK/OrgA/HrpD, SctK family (COG6014): G4Y78_RS18025 (WP_163834348.1, 219 aa)
- SctL, Flagellar biosynthesis/Type III secretion system stator protein FliH/YscL/OrgB/HrpE, SctL family (COG1317): G4Y78_RS11155 (WP_163833096.1, 338 aa), G4Y78_RS18020 (WP_163834347.1, 207 aa), G4Y78_RS18155 (WP_163834373.1, 245 aa)
- SctN, Flagellar biosynthesis/Type III secretion system ATPase FliI/YscN/InvC/EscN, SctN family (COG1157): G4Y78_RS11160 (WP_163833097.1, 448 aa), G4Y78_RS17740 (WP_163834294.1, 439 aa), G4Y78_RS17930 (WP_230425767.1, 444 aa), G4Y78_RS18150 (WP_163834372.1, 442 aa)
- SctO, Type III secretion system central stalk protein YscO/InvI, SctO family (COG6015): G4Y78_RS17935 (WP_163834330.1, 157 aa)
- SctQ, Flagellar biosynthesis/Type III secretion system protein FliN/YscQ/SpaO/HrcQ, SctQ family (COG1886): G4Y78_RS11295 (WP_163833121.1, 173 aa), G4Y78_RS17730 (WP_163834292.1, 299 aa), G4Y78_RS17945 (WP_163834332.1, 362 aa), G4Y78_RS18120 (WP_163834366.1, 105 aa)
- SctR, Type III secretion system protein YscR/SpaP/EscR/HrcR, SctR family (COG4790): G4Y78_RS17725 (WP_163834291.1, 214 aa), G4Y78_RS17950 (WP_163834333.1, 214 aa)
- SctS, Type III secretion system protein YscS/SpaQ/EscS/HrcS, SctS family (COG4794): G4Y78_RS17720 (WP_163834290.1, 87 aa), G4Y78_RS17955 (WP_163834334.1, 87 aa)
- SctT, Type III secretion system protein YscT/SpaR/EscT/HrcT, SctT family (COG4791): G4Y78_RS17715 (WP_163834289.1, 259 aa), G4Y78_RS17960 (WP_163834335.1, 265 aa)
- SctU, Type III secretion system protein YscU/SpaS/EscU/HrcU, SctU family (COG4792): G4Y78_RS17965 (WP_163834336.1, 349 aa)
- SctV, Type III secretion system gate protein YscV/InvA/EscV/HrcV, SctV family (COG4789): G4Y78_RS17690 (WP_163834284.1, 690 aa), G4Y78_RS17900 (WP_163834323.1, 699 aa)
- SctW, Type III secretion system gate keeper YopN/LcrE/InvE/HrpJ, SctW family (COG6017): G4Y78_RS17925 (WP_163834328.1, 300 aa)
- SycN, Type III secretion system chaperone SycN (COG6023): G4Y78_RS17915 (WP_163834326.1, 124 aa)
- TyeA, Type III secretion system gate regulator TyeA, interacts with or fused to YopN/HrpJ/SctW (COG6024): G4Y78_RS17920 (WP_163834327.1, 88 aa)
- YlqH, Type III secretion system substrate exporter, FlhB-like (COG2257): G4Y78_RS11535 (WP_222937689.1, 118 aa)
- YopE, Type III secretion system effector, GTPase-activating protein YopE/SptP (COG6025): G4Y78_RS02805 (WP_163831468.1, 392 aa)
- YopM, Type III secretion system effector YopM, contains leucine-rich repeats (COG4886): G4Y78_RS08965 (WP_163832698.1, 241 aa), G4Y78_RS15870 (WP_163833956.1, 1124 aa)
- YopT, Type III secretion system effector YopT, cysteine protease C58 family (COG6029): G4Y78_RS00205 (WP_163830685.1, 492 aa), G4Y78_RS03575 (WP_163831726.1, 437 aa), G4Y78_RS13755 (WP_163833563.1, 3522 aa)
- YscB, Type III secretion system pore protein YscB, YscB/CesT family (COG6020): G4Y78_RS13850 (WP_163833581.1, 153 aa), G4Y78_RS17070 (WP_163834168.1, 151 aa), G4Y78_RS17895 (WP_163834322.1, 154 aa), G4Y78_RS18065 (WP_163834356.1, 143 aa), G4Y78_RS20485 (WP_163834770.1, 153 aa), G4Y78_RS21295 (WP_163834913.1, 155 aa)
Not found in this genome: LcrQ (COG6030), SctA (COG6009), SctB (COG6010), SctP (COG6016), YopH (COG5599), YopP (COG6026), YopR (COG6028), YscE (COG6019), YscG (COG6018), YscX (COG6022)
